# ICOSLG
Organism: Ovis aries

Receptors in cell-cell communication lists:
- CD28: listed by ConnectomeDB2025; inferred from the human pair; PMID 21530327
- CTLA4: listed by ConnectomeDB2025; inferred from the human pair; PMID 21530327
- ICOS: listed by ConnectomeDB2025; inferred from the human pair; PMID 10617205